# B3GALT5
Organism: Homo sapiens
Evidence: text mining, prediction, high-throughput screens or automatic expansion of pathway diagrams; not curated as such by hand
Identifier: Q9Y2C3
Protein name: Beta-1,3-galactosyltransferase 5

Text-mined or predicted regulation:
1. HNF1B (Hepatocyte nuclear factor 1-beta) induces transcription of B3GALT5 [ExTRI, GEREDB, HOCOMOCO, JASPAR, ReMap, DoRothEA confidence C; PMID 12855703]
2. Transcription factors without a cited paper, each regulates transcription of B3GALT5: ASCL1, ELF3, KLF6 [ReMap, DoRothEA confidence D]; EGR1 [JASPAR, PAZAR, DoRothEA confidence C]; ESR1, GATA3, MITF, PRDM14, STAT1, TFAP2C [PAZAR, DoRothEA confidence D]; FOXA1 [ARACNe-GTEx, PAZAR, DoRothEA confidence D]